Pathway: Peptidoglycan biosynthesis - Pseudomonas nunensis
KEGG pathway pnb00550
Organism: Pseudomonas nunensis (Prokaryotes > Bacteria > other Gammaproteobacteria > Pseudomonas)
Genes are placed on KEGG's reference pathway by orthology. The organism may not use every step.
Only part of this genome's gene assignments is listed here.
Class: Metabolism > Glycan biosynthesis and metabolism

[Reactions]
UDP-N-acetyl-alpha-D-glucosamine => UDP-N-acetyl-3-(1-carboxyvinyl)-D-glucosamine. Phosphoenolpyruvate + UDP-N-acetyl-alpha-D-glucosamine <=> UDP-N-acetyl-3-(1-carboxyvinyl)-D-glucosamine + Orthophosphate (R00660, EC 2.5.1.7). Catalysed by UDP-N-acetylglucosamine 1-carboxyvinyltransferase: murA (NK667_22790).
UDP-N-acetyl-3-(1-carboxyvinyl)-D-glucosamine => UDP-N-acetylmuramate. UDP-N-acetylmuramate + NAD+ <=> UDP-N-acetyl-3-(1-carboxyvinyl)-D-glucosamine + NADH + H+ (R03191, EC 1.3.1.98). Catalysed by UDP-N-acetylmuramate dehydrogenase: murB (NK667_03495).
UDP-N-acetylmuramate => UDP-N-acetylmuramoyl-L-alanine. ATP + UDP-N-acetylmuramate + L-Alanine <=> ADP + Orthophosphate + UDP-N-acetylmuramoyl-L-alanine (R03193, EC 6.3.2.8). Catalysed by UDP-N-acetylmuramate--alanine ligase: murC (NK667_00635).
UDP-N-acetylmuramoyl-L-alanine => UDP-N-acetylmuramoyl-L-alanyl-D-glutamate. ATP + UDP-N-acetylmuramoyl-L-alanine + D-Glutamate <=> ADP + Orthophosphate + UDP-N-acetylmuramoyl-L-alanyl-D-glutamate (R02783, EC 6.3.2.9). Catalysed by UDP-N-acetylmuramoylalanine--D-glutamate ligase: murD (NK667_00620).
UDPMurNAc(oyl-L-Ala-D-gamma-Glu-L-Lys-D-Ala-D-Ala) + di-trans,poly-cis-Undecaprenyl phosphate => MurAc(oyl-L-Ala-D-gamma-Glu-L-Lys-D-Ala-D-Ala)-diphospho-undecaprenol. UDPMurNAc(oyl-L-Ala-D-gamma-Glu-L-Lys-D-Ala-D-Ala) + di-trans,poly-cis-Undecaprenyl phosphate <=> UMP + MurAc(oyl-L-Ala-D-gamma-Glu-L-Lys-D-Ala-D-Ala)-diphospho-undecaprenol (R05629, EC 2.7.8.13). Catalysed by phospho-N-acetylmuramoyl-pentapeptide-transferase: mraY (NK667_00615).
MurAc(oyl-L-Ala-D-gamma-Glu-L-Lys-D-Ala-D-Ala)-diphospho-undecaprenol => Undecaprenyl-diphospho-N-acetylmuramoyl-(N-acetylglucosamine)-L-alanyl-gamma-D-glutamyl-L-lysyl-D-alanyl-D-alanine. MurAc(oyl-L-Ala-D-gamma-Glu-L-Lys-D-Ala-D-Ala)-diphospho-undecaprenol + UDP-N-acetyl-alpha-D-glucosamine <=> Undecaprenyl-diphospho-N-acetylmuramoyl-(N-acetylglucosamine)-L-alanyl-gamma-D-glutamyl-L-lysyl-D-alanyl-D-alanine + UDP (R05662, EC 2.4.1.227). Catalysed by UDP-N-acetylglucosamine--N-acetylmuramyl-(pentapeptide) pyrophosphoryl-undecaprenol N-acetylglucosamine transferase: murG (NK667_00630).
UDP-N-acetylmuramoyl-L-alanyl-D-glutamyl-6-carboxy-L-lysyl-D-alanyl-D-alanine + di-trans,poly-cis-Undecaprenyl phosphate => Undecaprenyl-diphospho-N-acetylmuramoyl-L-alanyl-D-glutamyl-meso-2,6-diaminopimeloyl-D-alanyl-D-alanine. UDP-N-acetylmuramoyl-L-alanyl-D-glutamyl-6-carboxy-L-lysyl-D-alanyl-D-alanine + di-trans,poly-cis-Undecaprenyl phosphate <=> UMP + Undecaprenyl-diphospho-N-acetylmuramoyl-L-alanyl-D-glutamyl-meso-2,6-diaminopimeloyl-D-alanyl-D-alanine (R05630, EC 2.7.8.13). Catalysed by phospho-N-acetylmuramoyl-pentapeptide-transferase: mraY.
Undecaprenyl-diphospho-N-acetylmuramoyl-L-alanyl-D-glutamyl-meso-2,6-diaminopimeloyl-D-alanyl-D-alanine => Undecaprenyl-diphospho-N-acetylmuramoyl-(N-acetylglucosamine)-L-alanyl-D-glutamyl-meso-2,6-diaminopimeloyl-D-alanyl-D-alanine. Undecaprenyl-diphospho-N-acetylmuramoyl-L-alanyl-D-glutamyl-meso-2,6-diaminopimeloyl-D-alanyl-D-alanine + UDP-N-acetyl-alpha-D-glucosamine <=> Undecaprenyl-diphospho-N-acetylmuramoyl-(N-acetylglucosamine)-L-alanyl-D-glutamyl-meso-2,6-diaminopimeloyl-D-alanyl-D-alanine + UDP (R05032, EC 2.4.1.227). Catalysed by UDP-N-acetylglucosamine--N-acetylmuramyl-(pentapeptide) pyrophosphoryl-undecaprenol N-acetylglucosamine transferase: murG.
UDP-N-acetyl-3-(1-carboxyvinyl)-D-glucosamine => UDP-N-acetylmuramate. UDP-N-acetylmuramate + NADP+ <=> UDP-N-acetyl-3-(1-carboxyvinyl)-D-glucosamine + NADPH + H+ (R03192, EC 1.3.1.98). Catalysed by UDP-N-acetylmuramate dehydrogenase: murB.
D-Alanine <=> D-Alanyl-D-alanine. ATP + 2 D-Alanine <=> ADP + Orthophosphate + D-Alanyl-D-alanine (R01150, EC 6.3.2.4). Catalysed by D-alanine-D-alanine ligase: ddlA (NK667_00160), NK667_00640.
trans,trans-Farnesyl diphosphate => di-trans,poly-cis-Undecaprenyl diphosphate. trans,trans-Farnesyl diphosphate + 8 Isopentenyl diphosphate <=> di-trans,poly-cis-Undecaprenyl diphosphate + 8 Diphosphate (R06447, EC 2.5.1.31). Catalysed by undecaprenyl diphosphate synthase: uppS (NK667_21610).
di-trans,poly-cis-Undecaprenyl diphosphate => di-trans,poly-cis-Undecaprenyl phosphate. di-trans,poly-cis-Undecaprenyl diphosphate + H2O <=> di-trans,poly-cis-Undecaprenyl phosphate + Orthophosphate (R05627, EC 3.6.1.27). Catalysed by undecaprenyl-diphosphatase: NK667_11940.

[Other genes on the map]
NK667_00600: penicillin-binding protein 2 [K03587; EC 3.4.16.4]
ftsW (NK667_00625): peptidoglycan glycosyltransferase [K03588; EC 2.4.99.28]
mtgA (NK667_29420): peptidoglycan glycosyltransferase [K03814; EC 2.4.99.28]
NK667_25155: penicillin-binding protein 1A [K05366; EC 2.4.99.28, 3.4.16.4]
mrdA (NK667_05220): penicillin-binding protein 2 [K05515; EC 3.4.16.4]
mrdA (NK667_31525): penicillin-binding protein 2 [K05515; EC 3.4.16.4]
dacB (NK667_17915): serine-type D-Ala-D-Ala carboxypeptidase/endopeptidase (penicillin-binding protein 4) [K07259; EC 3.4.16.4, 3.4.21.-]
